# Protein homeostasis > ubiquitin-proteasome system > ubiquitin-fold protein deconjugation > SUMO deconjugation > protease (ELS)

Organism: Prasinoderma coloniale
Source: MapMan bin assignment (PLAZA 5.0)

Genes assigned to this bin (2):
- PRCOL_00000359
- PRCOL_00006212

Identifier: 19.2.3.2.1
Parent bin: Protein homeostasis > ubiquitin-proteasome system > ubiquitin-fold protein deconjugation > SUMO deconjugation
